EMBL GEMs Bacillus vietnamensis NBRC 101237: Lysine metabolism
Organism: Bacillus vietnamensis NBRC 101237
6 reactions and 5 genes.
The model file names no subsystems; reactions are grouped by the subsystem or pathway that their identifiers have in BiGG, VMH, KEGG or MetaCyc, so a group may be only a fragment of its pathway.

- L-Lysine + O2 → CO2 + H+ + H2O + 5-Aminopentanamide in the cytosol. Lysine oxygenase (EC 1.13.12.2), encoded by WP_061811326.1.
- H2O + 5-Aminopentanamide → 5-Aminopentanoate + Ammonia in the cytosol. APENTAMAH (EC 3.5.1.30), encoded by BN987_RS17010.
- 2-Oxoglutarate + 5-Aminopentanoate ⇌ L-Glutamate + 5-Oxopentanoate in the cytosol. 5-aminopentanoate:2-oxoglutarate aminotransferase (EC 2.6.1.48), encoded by WP_061810294.1.
- H2O + NAD+ + 5-Oxopentanoate → 2 H+ + NADH + Glutarate in the cytosol. Glutarate-semialdehyde:NAD+ oxidoreductase (EC 1.2.1.20), encoded by cspD or BN987_RS14245.
- ATP + CoA + Glutarate → ADP + Phosphate + Glutaryl-CoA in the cytosol. Glutaryl-CoA synthetase (EC 6.2.1.6), no gene assigned.
- FAD + H+ + Glutaryl-CoA → Crotonoyl-CoA + CO2 + FADH2 in the cytosol. Glutaryl-CoA dehydrogenase (citosol) (EC 1.3.99.7), no gene assigned.

Genes: BN987_RS17010, WP_061810294.1, WP_061811326.1, cspD, BN987_RS14245